Organism: Zoysia japonica ssp. nagirizaki
Source: MapMan bin assignment (PLAZA 5.0)

Genes assigned to this bin (2):
- Zjn_sc00008.1.g00800.1.sm.mkhc
- Zjn_sc00068.1.g03050.1.sm.mkhc

MapMan bin: Cellular respiration > oxidative phosphorylation > NADH dehydrogenase complex > non-core modules > beta subcomplex > component NDUFB9
Identifier: 2.4.1.4.2.7
Parent bin: Cellular respiration > oxidative phosphorylation > NADH dehydrogenase complex > non-core modules > beta subcomplex
